Arginine and proline metabolism in Pontibacter lucknowensis DM9
Subsystem of EMBL GEMs Pontibacter lucknowensis DM9, a genome-scale metabolic model of Pontibacter lucknowensis DM9. It holds 23 reactions and 23 genes.
The model file names no subsystems; reactions are grouped by the subsystem or pathway that their identifiers have in BiGG, VMH, KEGG or MetaCyc, so a group may be only a fragment of its pathway.

reaction | equation | compartment | EC | gene rule | PMID
ACGK: Acetylglutamate kinase | N-Acetyl-L-glutamate + ATP → N-Acetyl-L-glutamyl 5-phosphate + ADP | cytosol | 2.7.2.8 | WP_076421781.1 | -
AGPR: N-acetyl-g-glutamyl-phosphate reductase | N-Acetyl-L-glutamate 5-semialdehyde + NADP+ + Phosphate ⇌ N-Acetyl-L-glutamyl 5-phosphate + H+ + NADPH | cytosol | 1.2.1.38 | WP_076421779.1 | -
ACOTA: Acetylornithine transaminase | N2-Acetyl-L-ornithine + 2-Oxoglutarate ⇌ N-Acetyl-L-glutamate 5-semialdehyde + L-Glutamate | cytosol | 2.6.1.11 | WP_007656623.1 or WP_076422374.1 | -
ADMDC: Adenosylmethionine decarboxylase | S-Adenosyl-L-methionine + H+ → S-Adenosylmethioninamine + CO2 | cytosol | 4.1.1.50 | - | -
SPMS: Spermidine synthase | S-Adenosylmethioninamine + Putrescine → 5-Methylthioadenosine + H+ + Spermidine | cytosol | 2.5.1.16 | WP_076421930.1 or WP_083674151.1 | -
MTAN: Methylthioadenosine nucleosidase | 5-Methylthioadenosine + H2O → 5-Methylthio-D-ribose + Adenine | cytosol | 3.2.2.9 | - | -
GSPMDS: Glutathionylspermidine synthetase | ATP + Reduced glutathione + Spermidine → ADP + Glutathionylspermidine + H+ + Phosphate | cytosol | 6.3.1.8, 6.3.1.9 | WP_083674179.1 | -
GSPMDA: Glutathionylspermidine amidase | Glutathionylspermidine + H2O → Reduced glutathione + Spermidine | cytosol | 3.5.1.-, 3.5.1.78 | WP_083674179.1 | -
AMPTASEPG: Aminopeptidase (pro-gly) | H2O + L-Prolinylglycine → Glycine + L-Proline | cytosol | - | WP_076422662.1 or WP_083674136.1 | -
PROD2: Proline dehydrogenase | FAD + L-Proline → 1-Pyrroline-5-carboxylate + FADH2 + H+ | cytosol | 1.5.99.8 | WP_076422742.1 | -
P5CD: 1-pyrroline-5-carboxylate dehydrogenase | 1-Pyrroline-5-carboxylate + 2 H2O + NAD+ → L-Glutamate + H+ + NADH | cytosol | 1.5.1.12 | WP_076422552.1 or WP_076422894.1 or WP_083674257.1 | -
CBPS: Carbamoyl-phosphate synthase (glutamine-hydrolysing) | 2 ATP + L-Glutamine + H2O + Bicarbonate → 2 ADP + Carbamoyl phosphate + L-Glutamate + 2 H+ + Phosphate | cytosol | 6.3.5.5 | WP_076420870.1 or WP_076423254.1 or (WP_076420870.1 and WP_076423254.1) | -
OCBT: Ornithine carbamoyltransferase | Carbamoyl phosphate + Ornithine ⇌ L-Citrulline + H+ + Phosphate | cytosol | 2.1.3.3 | WP_076421780.1 | -
ARGSS: Argininosuccinate synthase | L-Aspartate + ATP + L-Citrulline → AMP + N(omega)-(L-Arginino)succinate + H+ + Diphosphate | cytosol | 6.3.4.5 | WP_076421778.1 or WP_076421783.1 | -
ARGSL: Argininosuccinate lyase | N(omega)-(L-Arginino)succinate ⇌ L-Arginine + Fumarate | cytosol | 4.3.2.1 | WP_076421783.1 | -
ARGDC: Arginine decarboxylase | L-Arginine + H+ → Agmatine + CO2 | cytosol | 4.1.1.19 | WP_007654330.1 | -
AGMT: Agmatinase | Agmatine + H2O → Putrescine + Urea | cytosol | 3.5.3.11 | - | -
PTRCTA: Putrescine Transaminase | 2-Oxoglutarate + Putrescine → 4-Aminobutanal + L-Glutamate | cytosol | 2.6.1.82 | - | -
ABUTD: Aminobutyraldehyde dehydrogenase | 4-Aminobutanal + H2O + NAD+ → 4-Aminobutanoate + 2 H+ + NADH | cytosol | 1.2.1.3 | WP_076422436.1 | -
ABTA: 4-aminobutyrate transaminase | 4-Aminobutanoate + 2-Oxoglutarate → L-Glutamate + Succinic semialdehyde | cytosol | 2.6.1.19 | WP_076422374.1 or WP_076423113.1 | -
SSALx: Succinate-semialdehyde dehydrogenase (NAD) | H2O + NAD+ + Succinic semialdehyde → 2 H+ + NADH + Succinate | cytosol | 1.2.1.24 | WP_076422596.1 | -
SSALy: Succinate-semialdehyde dehydrogenase (NADP) | H2O + NADP+ + Succinic semialdehyde → 2 H+ + NADPH + Succinate | cytosol | 1.2.1.79 | WP_076422596.1 | -
ORNTA: Ornithine transaminase | 2-Oxoglutarate + Ornithine → L-Glutamate + L-Glutamate 5-semialdehyde | cytosol | 2.6.1.13 | WP_007652238.1 or WP_076422374.1 | -